Organism: Streptococcus ferus. Proteins placed by automatic annotation (unreviewed entries).

Sub-pathway: glycine from L-serine
Step 1 of 1: glycine hydroxymethyltransferase (EC 2.1.2.1). Genes: glyA (NCTC12278_00957, A0A2X3VZ22)
  (6R)-5,10-methylene-5,6,7,8-tetrahydrofolate + glycine + H2O = (6S)-5,6,7,8-tetrahydrofolate + L-serine [RHEA:15481]

Pathway: glycine biosynthesis (amino-acid biosynthesis) in Streptococcus ferus.
